A KEGG organism pathway
Organism: Thermohahella caldifontis (Prokaryotes > Bacteria > other Gammaproteobacteria > Thermohahella)
Projected from a reference pathway through KEGG orthologs, so not all of it need apply to this organism.
Only part of this genome's gene assignments is listed here.

[Genes]
* rpoA (AAIA72_14265): DNA-directed RNA polymerase subunit alpha [K03040; EC 2.7.7.6]
* rpoB (AAIA72_14105): DNA-directed RNA polymerase subunit beta [K03043; EC 2.7.7.6]
* rpoZ (AAIA72_13760): DNA-directed RNA polymerase subunit omega [K03060; EC 2.7.7.6]

The pathway described above: RNA polymerase - Thermohahella caldifontis
KEGG pathway tcd03020
Class: Genetic Information Processing > Transcription
